L-lysine degradation via saccharopine pathway in Klebsiella michiganensis KCTC 1686

Class: Amino-acid degradation. Proteins placed by automatic annotation (unreviewed entries).

Sub-pathway: glutaryl-CoA from L-lysine
Step 6 of 6: dihydrolipoyllysine-residue succinyltransferase (EC 2.3.1.61). Genes: KOX_14595 (A0A0H3H8G5)
  N(6)-[(R)-dihydrolipoyl]-L-lysyl-[protein] + succinyl-CoA = N(6)-[(R)-S(8)-succinyldihydrolipoyl]-L-lysyl-[protein] + CoA [RHEA:15213]
